Pyrimidine degradation in Hyphomicrobium MC1

Genome GCF_000253295.1 (Alphaproteobacteria); 6 of 7 orthologous groups present.

- SsuD, Pyrimidine monooxygenase RutA (COG2141; EC 1.14.99.46): HYPMC_RS00610 (WP_013945791.1, 372 aa), HYPMC_RS00630 (WP_013945795.1, 404 aa), HYPMC_RS00695 (WP_244420955.1, 389 aa), HYPMC_RS00730 (WP_013945817.1, 394 aa), HYPMC_RS00735 (WP_013945818.1, 447 aa), HYPMC_RS01935 (WP_013946078.1, 438 aa), HYPMC_RS15635 (WP_013948989.1, 446 aa), HYPMC_RS15640 (WP_013948990.1, 394 aa), HYPMC_RS15710 (WP_013949005.1, 447 aa), HYPMC_RS15755 (WP_013949014.1, 392 aa), HYPMC_RS16375 (WP_013949149.1, 318 aa), HYPMC_RS16660 (WP_197535964.1, 347 aa), HYPMC_RS17190 (WP_013949324.1, 347 aa), HYPMC_RS18575 (WP_013949617.1, 336 aa)
  (1) uracil + FMNH2 + NADH + O2 = (Z)-3-ureidoacrylate + FMN + NAD(+) + H2O + H(+). (2) thymine + FMNH2 + NADH + O2 = (Z)-2-methylureidoacrylate + FMN + NAD(+) + H2O + H(+)
- PncA, Ureidoacrylate amidohydrolase (COG1335; EC 3.5.1.110): HYPMC_RS00920 (WP_013945854.1, 216 aa), HYPMC_RS01765 (WP_041300605.1, 190 aa), HYPMC_RS02500 (WP_013946196.1, 199 aa), HYPMC_RS16345 (WP_013949144.1, 227 aa), HYPMC_RS17505 (WP_013949391.1, 231 aa)
  (1) (Z)-3-ureidoacrylate + H2O + H(+) = (Z)-3-aminoacrylate + NH4(+) + CO2. (2) (Z)-2-methylureidoacrylate + H2O + H(+) = (Z)-2-methylaminoacrylate + NH4(+) + CO2
- RidA, Enamine deaminase RidA (COG0251; EC 3.5.99.10): HYPMC_RS00840 (WP_024275217.1, 135 aa), HYPMC_RS05140 (WP_013946755.1, 153 aa), HYPMC_RS12320 (WP_013948283.1, 115 aa), HYPMC_RS18305 (WP_013949559.1, 138 aa), HYPMC_RS23220 (WP_013947861.1, 403 aa)
  (1) 2-iminobutanoate + H2O = 2-oxobutanoate + NH4(+). (2) 2-iminopropanoate + H2O = pyruvate + NH4(+)
- NfnB, Malonic semialdehyde reductase (COG0778; EC 1.1.1.298): HYPMC_RS10550 (WP_013947908.1, 218 aa), HYPMC_RS11140 (WP_013948039.1, 191 aa), HYPMC_RS22105 (WP_013950378.1, 196 aa), HYPMC_RS23070 (WP_013946325.1, 499 aa)
  3-hydroxypropanoate + NADP(+) = 3-oxopropanoate + NADPH + H(+)
- YdfG, 3-hydroxy acid dehydrogenase (COG4221; 1.1.1.298;EC 1.1.1.381): HYPMC_RS14650 (WP_013948764.1, 224 aa), HYPMC_RS18130 (WP_013949523.1, 247 aa), HYPMC_RS22590 (WP_013950479.1, 252 aa)
  3-hydroxypropanoate + NADP(+) = 3-oxopropanoate + NADPH + H(+); L-allo-threonine + NADP(+) = aminoacetone + CO2 + NADPH
- RutF, NADH-flavin reductase (COG1853; EC 1.5.1.42): HYPMC_RS01155 (WP_013945909.1, 184 aa), HYPMC_RS11260 (WP_013948063.1, 180 aa), HYPMC_RS16580 (WP_013949191.1, 171 aa), HYPMC_RS16670 (WP_013949210.1, 177 aa), HYPMC_RS19755 (WP_013949875.1, 213 aa)
  FMNH2 + NAD(+) = FMN + NADH + 2 H(+)
Not found in this genome: UraA (COG2233)
